Organism: Sediminihaliea albiluteola. Proteins placed by automatic annotation (unreviewed entries).

Sub-pathway: 1-deoxy-D-xylulose 5-phosphate from D-glyceraldehyde 3-phosphate and pyruvate
Step 1 of 1: 1-deoxy-D-xylulose-5-phosphate synthase (EC 2.2.1.7). Genes: dxs (H2508_00235, A0A7W2YHL1)
  D-glyceraldehyde 3-phosphate + pyruvate + H(+) = 1-deoxy-D-xylulose 5-phosphate + CO2 [RHEA:12605]

Pathway: 1-deoxy-D-xylulose 5-phosphate biosynthesis (metabolic intermediate biosynthesis) in Sediminihaliea albiluteola.
